Organism: Lotus japonicus
Source: MapMan bin assignment (PLAZA 5.0)

Genes assigned to this bin (1):
- Lj1g0005192

MapMan bin: Lipid metabolism > phytosterol biosynthesis > phytosterol C4-demethylation complex > sterone ketoreductase component SKR
Identifier: 5.5.2.4
Parent bin: Lipid metabolism > phytosterol biosynthesis > phytosterol C4-demethylation complex
